EMBL GEMs Gordonia hirsuta DSM 44140 NBRC 16056: Propanoate metabolism
Organism: Gordonia hirsuta DSM 44140 NBRC 16056
3 reactions and 11 genes.
The model file names no subsystems; reactions are grouped by the subsystem or pathway that their identifiers have in BiGG, VMH, KEGG or MetaCyc, so a group may be only a fragment of its pathway.

1. Acetyl-CoA synthase (propionate), EC 6.2.1.17
   ATP + CoA + Propionate (n-C3:0) -> AMP + Propanoyl-CoA + Diphosphate  (cytosol)
   Genes: WP_005941864.1 or WP_035739872.1

2. Propionyl-CoA carboxylase, EC 6.4.1.3
   ATP + Bicarbonate + Propanoyl-CoA -> ADP + H+ + (S)-Methylmalonyl-CoA + Phosphate  (cytosol)
   Genes: (WP_005936892.1 and WP_005936894.1) or (WP_005936892.1 and WP_005939680.1) or (WP_005936894.1 and WP_005937498.1) or (WP_005938590.1 and WP_024332875.1) or (WP_024332970.1 and WP_051139466.1)

3. (S)-Methylmalonate semialdehyde:NAD+ oxidoreductase (CoA-propanoylating), EC 1.2.1.27
   CoA + NAD+ + (S)-Methylmalonate semialdehyde -> CO2 + NADH + Propanoyl-CoA  (cytosol)
   Genes: WP_005940618.1